UMP biosynthesis via de novo pathway in Photorhabdus cinerea

Class: Pyrimidine metabolism. Proteins placed by automatic annotation (unreviewed entries).

Sub-pathway: (S)-dihydroorotate from bicarbonate
Step 1 of 3: carbamoyl-phosphate synthase (glutamine-hydrolyzing) (EC 6.3.5.5); glutaminase (EC 3.5.1.2). Genes: carA (C5469_09590, A0A7X5THZ4)
  hydrogencarbonate + L-glutamine + 2 ATP + H2O = carbamoyl phosphate + L-glutamate + 2 ADP + phosphate + 2 H(+) [RHEA:18633]
  L-glutamine + H2O = L-glutamate + NH4(+) [RHEA:15889]
Step 1 of 3: carbamoyl-phosphate synthase (glutamine-hydrolyzing) (EC 6.3.5.5); carbamoyl-phosphate synthase (ammonia) (EC 6.3.4.16). Genes: carB (C5469_09595, A0A7X5THE2)
  hydrogencarbonate + L-glutamine + 2 ATP + H2O = carbamoyl phosphate + L-glutamate + 2 ADP + phosphate + 2 H(+) [RHEA:18633]
  hydrogencarbonate + NH4(+) + 2 ATP = carbamoyl phosphate + 2 ADP + phosphate + 2 H(+) [RHEA:18029]
Step 2 of 3: aspartate carbamoyltransferase (EC 2.1.3.2). Genes: pyrB (C5469_08305, A0A7X5THF6)
  carbamoyl phosphate + L-aspartate = N-carbamoyl-L-aspartate + phosphate + H(+) [RHEA:20013]
Step 3 of 3: dihydroorotase (EC 3.5.2.3). Genes: pyrC (C5469_12010, A0A7X5QEE5)
  (S)-dihydroorotate + H2O = N-carbamoyl-L-aspartate + H(+) [RHEA:24296]

Sub-pathway: orotate from (S)-dihydroorotate (quinone route)
Step 1 of 1: dihydroorotate dehydrogenase (quinone) (EC 1.3.5.2). Genes: pyrD (C5469_05680, A0A7X5QCA4)
  (S)-dihydroorotate + a quinone = orotate + a quinol [RHEA:30187]

Sub-pathway: UMP from orotate
Step 1 of 2: orotate phosphoribosyltransferase (EC 2.4.2.10). Genes: pyrE (C5469_07405, A0A7X5QD29)
  orotidine 5'-phosphate + diphosphate = orotate + 5-phospho-alpha-D-ribose 1-diphosphate [RHEA:10380]
Step 2 of 2: orotidine-5'-phosphate decarboxylase (EC 4.1.1.23). Genes: pyrF (C5469_06570, A0A7X5QCK2), pyrF (C5469_15020, A0A7X5TIB5)
  orotidine 5'-phosphate + H(+) = UMP + CO2 [RHEA:11596]
